A KEGG organism pathway
Organism: Rhopalosiphum maidis (corn leaf aphid) (Eukaryotes > Animals > Insects > other Insecta)
Derived from the reference map by orthology, which does not show that the pathway is active here.

[Genes]
- RpII140 (113554828): DNA-directed RNA polymerase II subunit RPB2 [K03010; EC 2.7.7.6]
- 113549496: DNA-directed RNA polymerase II subunit RPB1-like [K03006; EC 2.7.7.6]
- 113557270: DNA-directed RNA polymerase II subunit RPB1-like [K03006; EC 2.7.7.6]
- RpII33 (113548892): DNA-directed RNA polymerase II subunit RPB3 [K03011]
- Rpb11 (113554019): DNA-directed RNA polymerase II subunit RPB11 [K03008]
- 113558604: DNA-directed RNA polymerase II subunit RPB11-like [K03008]
- Polr2D (113557167): DNA-directed RNA polymerase II subunit Rpb4 [K03012]
- Rpb7 (113553027): DNA-directed RNA polymerase II subunit RPB7 [K03015]
- RpII15 (113553502): DNA-directed RNA polymerase II subunit RPB9 [K03017]
- 113558515: uncharacterized protein LOC113558515 [K21987]
- Polr3A (113551102): DNA-directed RNA polymerase III subunit RPC1 [K03018; EC 2.7.7.6]
- l(2)37Cg (113549471): probable DNA-directed RNA polymerases I and III subunit RPAC2 [K03020]
- Polr1C (113549791): DNA-directed RNA polymerases I and III subunit RPAC1 [K03027]
- 113556588: DNA-directed RNA polymerase III subunit RPC5-like isoform X1 [K14721]
- 113558737: DNA-directed RNA polymerase III subunit RPC5-like [K14721]
- Polr3F (113554775): probable DNA-directed RNA polymerase III subunit RPC6 [K03025]
- Polr3G (113548836): DNA-directed RNA polymerase III subunit RPC7 [K03024]
- Polr3H (113552327): DNA-directed RNA polymerase III subunit RPC8 isoform X1 [K03022]
- Polr3I (113553506): DNA-directed RNA polymerase III subunit RPC9 [K25304]
- 113553058: DNA-directed RNA polymerase III subunit RPC10-like [K03019]
- 113556325: DNA-directed RNA polymerase III subunit RPC10-like [K03019]
- RpI135 (113560176): LOW QUALITY PROTEIN: DNA-directed RNA polymerase I subunit RPA2 [K03002; EC 2.7.7.6]
- RpI12 (113548675): DNA-directed RNA polymerase I subunit RPA12 [K03000]
- 113557507: uncharacterized protein LOC113557507 [K03005]
- Rpb5 (113553613): DNA-directed RNA polymerases I, II, and III subunit RPABC1 [K03013]
- RpII18 (113553479): DNA-directed RNA polymerases I, II, and III subunit RPABC2 [K03014]
- Rpb8 (113554784): DNA-directed RNA polymerases I, II, and III subunit RPABC3 [K03016]
- Rpb12 (113557432): DNA-directed RNA polymerases I, II, and III subunit RPABC4 [K03009]
- Rpb10 (113556036): DNA-directed RNA polymerases I, II, and III subunit RPABC5 [K03007]

This pathway is RNA polymerase - Rhopalosiphum maidis (corn leaf aphid).
KEGG pathway rmd03020
Class: Genetic Information Processing > Transcription
